IMP biosynthesis via salvage pathway in Edwardsiella tarda FL6-60

Class: Purine metabolism. Proteins placed by automatic annotation (unreviewed entries).

Sub-pathway: IMP from hypoxanthine
Step 1 of 1: hypoxanthine phosphoribosyltransferase (EC 2.4.2.8). Genes: ETAF_0613 (A0A0H3DRT8)
  IMP + diphosphate = hypoxanthine + 5-phospho-alpha-D-ribose 1-diphosphate [RHEA:17973]
  GMP + diphosphate = guanine + 5-phospho-alpha-D-ribose 1-diphosphate [RHEA:25424]

Sub-pathway: IMP from inosine
Step 1 of 1: inosine kinase (EC 2.7.1.73). Genes: gsk (ETAF_0957, A0A0H3DRK3)
  inosine + ATP = IMP + ADP + H(+) [RHEA:21140]
  guanosine + ATP = GMP + ADP + H(+) [RHEA:27710]
